Coenzyme metabolism > iron-sulfur cluster assembly machinery > plastidial SUF system > assembly phase > redox-dependent maturation factor (SUF-E1/BolA1)
Cucumis sativus, MapMan bin assignment (MapMan store resource 536)

Identifier: 7.11.1.1.5
Parent bin: Coenzyme metabolism > iron-sulfur cluster assembly machinery > plastidial SUF system > assembly phase

Genes assigned to this bin (1):
- csav3_1g007440
